A KEGG organism pathway
Organism: Aphelocoma coerulescens (scrub jay) (Eukaryotes > Animals > Birds > Passeriformes)
Genes are placed on KEGG's reference pathway by orthology. The organism may not use every step.
Only part of this genome's gene assignments is listed here.

## Genes
* AMPD2 (138099028): AMP deaminase [K01490; EC 3.5.4.6]
* AMPD1 (138099045): AMP deaminase [K01490; EC 3.5.4.6]
* AMPD3 (138111271): AMP deaminase [K01490; EC 3.5.4.6]
* 138101045: sodium/potassium-transporting ATPase subunit alpha [K01539; EC 7.2.2.13]
* 138101051: sodium/potassium-transporting ATPase subunit alpha [K01539; EC 7.2.2.13]
* ATP1A3 (138101599): sodium/potassium-transporting ATPase subunit alpha [K01539; EC 7.2.2.13]
* ATP1A1 (138113098): sodium/potassium-transporting ATPase subunit alpha [K01539; EC 7.2.2.13]
* ATP1B2 (138100816): sodium/potassium-transporting ATPase subunit beta [K01540]
* ATP1B4 (138110433): sodium/potassium-transporting ATPase subunit beta [K01540]
* ATP1B1 (138112543): sodium/potassium-transporting ATPase subunit beta [K01540]
* ATP1B3 (138114538): sodium/potassium-transporting ATPase subunit beta [K01540]
* 138101124: enolase 1/2/3 [K01689; EC 4.2.1.11]
* ENO2 (138119489): enolase 1/2/3 [K01689; EC 4.2.1.11]
* ENO1 (138121283): enolase 1/2/3 [K01689; EC 4.2.1.11]
* FMN2 (138108154): formin 2 [K02184]
* DAAM2 (138107932): dishevelled associated activator of morphogenesis [K04512]
* DAAM1 (138111955): dishevelled associated activator of morphogenesis [K04512]
* THBS3 (138098483): thrombospondin 2/3/4/5 [K04659]
* COMP (138099730): thrombospondin 2/3/4/5 [K04659]
* THBS4 (138103359): thrombospondin 2/3/4/5 [K04659]
* THBS2 (138108076): thrombospondin 2/3/4/5 [K04659]
* DCN (138102273): decorin [K04660]
* LAMA1 (138104999): laminin, alpha 1/2 [K05637]
* LAMA2 (138108317): laminin, alpha 1/2 [K05637]
* 138116217: actin beta/gamma 1 [K05692]
* ACTB (138118495): actin beta/gamma 1 [K05692]
* ACTG1 (138119975): actin beta/gamma 1 [K05692]
* VCL (138112376): vinculin [K05700]
* FN1 (138113491): fibronectin 1 [K05717]
* ITGB1 (138106248): integrin beta 1 [K05719]
* MYL1 (138113298): myosin light chain 1 [K05738]
* DIAPH2 (138110299): diaphanous 2 [K05741]
* DIAPH3 (138107781): diaphanous 3 [K05745]
* TNNC1 (138117353): troponin C, slow skeletal and cardiac muscles [K05865]
* SPTAN1 (138119553): spectrin alpha, non-erythrocytic (fodrin) [K06114]
* SPTBN4 (138100592): spectrin beta, non-erythrocytic 1/4/5 [K06115]
* SPTBN1 (138107532): spectrin beta, non-erythrocytic 1/4/5 [K06115]
* SPTBN5 (138110786): spectrin beta, non-erythrocytic 1/4/5 [K06115]
* COL1A1 (138099337): collagen type I alpha [K06236]
* COL1A2 (138106362): collagen type I alpha [K06236]
* 138106409: collagen type I alpha [K06236]
* COL4A2 (138104770): collagen type IV alpha [K06237]
* COL4A1 (138104786): collagen type IV alpha [K06237]
* COL4A6 (138110461): collagen type IV alpha [K06237]
* COL4A5 (138110464): collagen type IV alpha [K06237]
* COL4A4 (138114514): collagen type IV alpha [K06237]
* COL4A3 (138114674): collagen type IV alpha [K06237]
* COL6A2 (138113436): collagen type VI alpha [K06238]
* COL6A1 (138113438): collagen type VI alpha [K06238]
* COL6A3 (138113475): collagen type VI alpha [K06238]
* AGRN (138121336): agrin [K06254]
* HSPG2 (138121339): basement membrane-specific heparan sulfate proteoglycan core protein [K06255]
* SDC1 (138108682): syndecan 1 [K06257]
* DAG1 (138117774): dystroglycan 1 [K06265]
* TLN1 (138103536): talin [K06271]
* TLN2 (138116322): talin [K06271]
* ZYX (138111804): zyxin [K06273]
* ITGA2B (138099294): integrin alpha 2B [K06476]
* ITGA1 (138103802): integrin alpha 1 [K06480]
* ITGA2 (138103110): integrin alpha 2 [K06481]
* ITGA3 (138099378): integrin alpha 3 [K06482]
* ITGA4 (138113674): integrin alpha 4 [K06483]
* ITGA5 (138099909): integrin alpha 5 [K06484]
* ITGA6 (138112972): integrin alpha 6 [K06485]
* ITGAV (138113526): integrin alpha V [K06487]
* ITGB3 (138099354): integrin beta 3 [K06493]
* ITGB4 (138120377): integrin beta 4 [K06525]
* 138100964: integrin alpha 7 [K06583]
* ITGA7 (138100965): integrin alpha 7 [K06583]
* ITGA8 (138106317): integrin alpha 8 [K06584]
* ITGA9 (138106720): integrin alpha 9 [K06585]
* ITGA10 (138098594): integrin alpha 10 [K06586]
* ITGA11 (138116567): integrin alpha 11 [K06587]
* ITGB5 (138113154): integrin beta 5 [K06588]
* ITGB6 (138113035): integrin beta 6 [K06589]
* ITGB8 (138106462): integrin beta 8 [K06591]
* VCAN (138103055): versican core protein [K06793]
* FBN1 (138116256): fibrillin 1 [K06825]
* NID1 (138108137): nidogen (entactin) [K06826]
* NID2 (138112003): nidogen (entactin) [K06826]
* 138105062: desmoglein 2 [K07597]
* DSC1 (138105900): desmocollin 2 [K07601]
* VIM (138106307): vimentin [K07606]
* DES (138113051): desmin [K07610]
* 138116268: lamin-B3-like isoform X1 [K07611]
* COL9A1 (138107367): collagen type IX alpha [K08131]
* COL9A3 (138121247): collagen type IX alpha [K08131]
* COL9A2 (138121848): collagen type IX alpha [K08131]
* CAPN3 (138111513): calpain-3 [K08573; EC 3.4.22.54]
* ANK2 (138109312): ankyrin-2 [K09255]
* ANK3 (138112281): ankyrin-3 [K09259]
* TPM3 (138098744): tropomyosin 3 [K09290]
* TPM2 (138103537): tropomyosin 3 [K09290]
* CSRP1 (138098820): cysteine and glycine-rich protein [K09377]
* CSRP2 (138101673): cysteine and glycine-rich protein [K09377]
* CSRP3 (138111161): cysteine and glycine-rich protein [K09377]
* JUP (138099339): junction plakoglobin [K10056]
* MYL2 (138119329): myosin regulatory light chain 2 [K10351]
* MYH9 (138104105): myosin heavy chain 9/10/11/14 [K10352]
* MYH11 (138118869): myosin heavy chain 9/10/11/14 [K10352]
* MYH10 (138120207): myosin heavy chain 9/10/11/14 [K10352]
* ACTA1 (138108102): actin, alpha skeletal muscle [K10354]
* CAPZA1 (138099005): F-actin-capping protein subunit alpha [K10364]
* CAPZA2 (138099622): F-actin-capping protein subunit alpha [K10364]
* CAPZA3 (138104486): F-actin-capping protein subunit alpha [K10364]
* CAPZB (138121279): F-actin-capping protein subunit beta [K10365]
* DMD (138119696): dystrophin [K10366]
* TMOD4 (138098721): tropomodulin [K10370]
* TMOD1 (138102960): tropomodulin [K10370]
* 138116468: tropomodulin [K10370]
* 138116713: tropomodulin [K10370]
* TNNI1 (138098889): troponin I, slow skeletal muscle [K10371]
* TNNT1 (138101288): troponin T, slow skeletal muscle [K10372]
* TPM1 (138116523): tropomyosin 1 [K10373]
* TPM4 (138099844): tropomyosin 4 [K10375]
* DSP (138106848): desmoplakin [K10381]
* 138105549: plectin [K10388]
* TRIM54 (138108821): tripartite motif-containing protein 54 [K10653]
* TRIM55 (138105176): tripartite motif-containing protein 55 [K10654]
* TRIM63 (138122055): tripartite motif-containing protein 63 [K10655; EC 2.3.2.27]
* TNNC2 (138121120): troponin C, skeletal muscle [K12042]
* TNNI2 (138110760): troponin I, fast skeletal muscle [K12043]
* TNNI3 (138101298): troponin I, cardiac muscle [K12044]
* TNNT2 (138098799): troponin T, cardiac muscle [K12045]
* TNNT3 (138111356): troponin T, fast skeletal muscle [K12046]
* ACTC1 (138111620): actin, alpha cardiac muscle [K12314]
* ACTG2 (138121643): actin, gamma-enteric smooth muscle [K12315]
* MYBPC1 (138104167): myosin-binding protein C, slow-type [K12557]
* SCAF1 (138100985): myosin-binding protein C, fast-type [K12558]
* SGCD (138117878): delta-sarcoglycan [K12563]
* SGCG (138109675): gamma-sarcoglycan [K12564]
* SGCA (138099247): alpha-sarcoglycan [K12565]
* SGCB (138109855): beta-sarcoglycan [K12566]
* 138112916: titin [K12567; EC 2.7.11.1]
* MYBPC3 (138111444): myosin-binding protein C, cardiac-type [K12568]
* LMNA (138098420): lamin A/C [K12641]
* PKP2 (138104194): plakophilin 2 [K12642]
* MYL3 (138106136): myosin light chain 3 [K12749]
* 138099493: myosin light chain 4 [K12750]
* MYL9 (138121088): myosin regulatory light chain 9 [K12755]
* ELN (138120771): elastin [K14211]
* FHL1 (138110370): four and a half LIM domains protein 1 [K14365]
* FHL2 (138105330): four and a half LIM domains protein 2 [K14380]
* SDC3 (138121932): syndecan 3 [K16337]
* SDC4 (138120818): syndecan 4 [K16338]
* THBS1 (138111597): thrombospondin 1 [K16857]
* FBLN1 (138104329): fibulin 1/2 [K17307]
* FBLN2 (138117510): fibulin 1/2 [K17307]
* OBSCN (138106150): obscurin-RhoGEF [K17531; EC 2.7.11.1]
* 138104853: myosin-6 isoform X1 [K17751]
* NEB (138113245): nebulin [K18267]
* SYNE1 (138108252): nesprin-1 [K19326]
* SYNE2 (138111930): nesprin-2 [K19346]
* SUN2 (138104045): SUN domain-containing protein 1/2 [K19347]
* SUN1 (138118893): SUN domain-containing protein 1/2 [K19347]
* LBR (138107708): Delta14-sterol reductase (lamin-B receptor) [K19532; EC 1.3.1.70]
* COL3A1 (138113534): collagen type III alpha [K19720]
* PDLIM5 (138109519): PDZ and LIM domain protein 5/6/7 [K19867]
* LDB3 (138112300): PDZ and LIM domain protein 5/6/7 [K19867]
* PDLIM7 (138118035): PDZ and LIM domain protein 5/6/7 [K19867]
* MYOT (138118036): myotilin [K19875]
* TCAP (138099465): telethonin [K19879]
* ACTN2 (138108143): actinin alpha 2/3 [K21073]
* ANKRD1 (138112475): ankyrin repeat domain-containing protein 1 [K21433]
* SYNE3 (138111815): nesprin-3 [K21761]
* MYPN (138112248): myopalladin [K22028]
* LMOD1 (138098991): leiomodin [K22030]
* LMOD2 (138099191): leiomodin [K22030]
* LMOD3 (138117505): leiomodin [K22030]
* SSPN (138104248): sarcospan [K22194]
* FBN3 (138099600): fibrillin 2/3 [K23342]
* FBN2 (138103085): fibrillin 2/3 [K23342]
* PDLIM3 (138109795): PDZ and LIM domain protein 1/2/3/4 [K23353]
* PDLIM1 (138112400): PDZ and LIM domain protein 1/2/3/4 [K23353]
* PDLIM4 (138118187): PDZ and LIM domain protein 1/2/3/4 [K23353]
* PDLIM2 (138121754): PDZ and LIM domain protein 1/2/3/4 [K23353]
* 138100271: spectrin beta, non-erythrocytic 2 [K23932]
* FMNL1 (138099404): formic-like protein [K23957]
* FMNL3 (138100077): formic-like protein [K23957]
* FMNL2 (138113250): formic-like protein [K23957]
* INF2 (138111900): inverted formin-2 [K23958]
* 138111902: inverted formin-2 [K23958]
* SNTA1 (138121044): alpha-syntrophin [K24063]
* SNTB1 (138105430): beta-syntrophin [K24064]
* SNTB2 (138117060): beta-syntrophin [K24064]
* SYNPO2 (138109330): synaptopodin-2 [K24066]
* 138120172: myosin-13 [K24220]
* FHL3 (138121862): four and a half LIM domains protein 3 [K24414]
* NRAP (138112639): nebulin-related-anchoring protein [K24421]
* MYBPH (138098875): myosin-binding protein H [K24494]
* MYOM3 (138098135): myomesin [K24495]
* MYOM1 (138105015): myomesin [K24495]
* MYOM2 (138108594): myomesin [K24495]
* NEBL (138106293): nebulette [K25865]
* DTNA (138105075): dystrobrevin alpha [K26998]
* SGCE (138106364): epsilon-sarcoglycan [K27061]
* 138106412: epsilon-sarcoglycan [K27061]
* SGCZ (138109825): zeta-sarcoglycan [K27062]
* XIRP1 (138106182): xin actin-binding repeat-containing protein [K27381]
* 138100508: creatine kinase M-type [K27382; EC 2.7.3.2]
* FLNC (138120531): filamin-C [K27393]
* TMEM43 (138117596): transmembrane protein 43 [K27488]

Name of this pathway: Cytoskeleton in muscle cells - Aphelocoma coerulescens (scrub jay)
KEGG pathway acoe04820
Class: Cellular Processes > Cell motility
